EMBL GEMs Anoxybacillus gonensis G2: Fatty acid activation
Organism: Anoxybacillus gonensis G2
3 reactions and 4 genes.
The model file names no subsystems; reactions are grouped by the subsystem or pathway that their identifiers have in BiGG, VMH, KEGG or MetaCyc, so a group may be only a fragment of its pathway.

1. Fatty acid  CoA ligase  hexadecanoate, EC 6.2.1.3
   ATP + CoA + Hexadecanoate (n-C16:0) → AMP + Palmitoyl-CoA (n-C16:0CoA) + Diphosphate  (cytosol)
   Genes: WP_009361546.1 or WP_035064777.1 or WP_035065433.1 or WP_035067669.1

2. Fatty acid  CoA ligase  hexadecenoate
   ATP + CoA + Hexadecenoate (n-C16:1) → AMP + Hexadecenoyl-CoA (n-C16:1CoA) + Diphosphate  (cytosol)
   Genes: WP_035064777.1 or WP_035065433.1 or WP_035067669.1

3. Fatty acid  CoA ligase  octadecenoate
   ATP + CoA + Octadecenoate (n-C18:1) → AMP + Octadecenoyl-CoA (n-C18:1CoA) + Diphosphate  (cytosol)
   Genes: WP_035064777.1 or WP_035065433.1 or WP_035067669.1